One subsystem of EMBL GEMs Isoptericola variabilis JZ7, a genome-scale metabolic model of Isoptericola variabilis JZ7: 4 reactions and 5 genes.
The model file names no subsystems; reactions are grouped by the subsystem or pathway that their identifiers have in BiGG, VMH, KEGG or MetaCyc, so a group may be only a fragment of its pathway.

1. Arabinose reductase, EC 1.1.1.2, 1.1.1.21
   L-Arabinose + H+ + Nicotinamide adenine dinucleotide phosphate - reduced <=> Nicotinamide adenine dinucleotide phosphate + L Arabinitol  (cytosol)
   Genes: WP_069982864.1 or WP_069984128.1

2. Glyoxalate carboligase, EC 4.1.1.47
   2 Glyoxylate + H+ => CO2 + 2 Hydroxy 3 oxopropanoate  (cytosol)
   Genes: WP_069983264.1

3. 2 hydroxy 3 oxopropionate reductase  NAD, EC 1.1.1, 1.1.1.60
   (R)-Glycerate + Nicotinamide adenine dinucleotide <=> H+ + Nicotinamide adenine dinucleotide - reduced + 2 Hydroxy 3 oxopropanoate  (cytosol)

4. Alpha N arabinofuranosidase
   3 H2O + Alpha L Arabinan => 3 L-Arabinose  (extracellular space)
   Genes: WP_069982340.1 or WP_069982607.1

Subsystem: Carbohydrates and related molecules